EMBL GEMs Streptomyces lydicus 103, a genome-scale metabolic model of Streptomyces lydicus 103: subsystems with one or two reactions
The model file names no subsystems; reactions are grouped by the subsystem or pathway that their identifiers have in BiGG, VMH, KEGG or MetaCyc, so a group may be only a fragment of its pathway.

Glycolysis
1. Dehydrogluconokinase, EC 2.7.1.13
   ATP + 2 H+ + 2-Dehydro-D-gluconate -> ADP + 6-Phospho-2-dehydro-D-gluconate  (cytosol)
   Genes: WP_079146325.1
2. Phosphogluconate 2 dehydrogenase, EC 1.1.1.43
   NADPH + 6-Phospho-2-dehydro-D-gluconate <-> 6-Phospho-D-gluconate + 2 H+ + NADP+  (cytosol)
   Genes: WP_069567158.1

Benzoate degradation
1. 3-oxoadipyl-CoA thiolase, EC 2.3.1.174
   CoA + 3-Oxoadipyl-CoA -> Acetyl-CoA + Succinyl-CoA  (cytosol)
   Genes: WP_069567965.1 or WP_069571372.1 or WP_069574106.1

Urea cycle and metabolism of amino groups
1. 4-Aminobutyraldehyde:NAD+ oxidoreductase, EC 1.2.1.3
   4-Aminobutanal + H2O + NADP+ -> 4-Aminobutanoate + 2 H+ + NADPH  (cytosol)
   Genes: WP_069570601.1

Aminosugars metabolism
1. Phosphoacetylglucosamine mutase, EC 5.4.2.3
   N-Acetyl-D-glucosamine 6-phosphate <-> N-Acetyl-D-glucosamine 1-phosphate  (cytosol)
   Genes: WP_069567081.1

Pyruvate Met
1. Acylphosphatase (2), EC 3.6.1.7
   Acetyl phosphate + H2O -> Acetate + H+ + Phosphate  (cytosol)
   Genes: WP_069573605.1

Nucleotides
1. Adenylate kinase (d form)
   DAMP + DATP <-> 2 DADP  (cytosol)
   Genes: WP_069567074.1
2. Sulfate adenylyltransferase, EC 2.7.7.4
   ATP + H+ + Sulfate -> Adenosine 5'-phosphosulfate + Diphosphate  (cytosol)
   Genes: WP_069571318.1 and WP_069571319.1

Purine synthesis
1. Adenosine kinase
   Adenosine + GTP -> AMP + GDP + H+  (cytosol)
   Genes: WP_069568128.1
2. Adenosine kinase
   Adenosine + DGTP -> AMP + DGDP + H+  (cytosol)
   Genes: WP_069568128.1

Transport of unknown mechanism
1. Acetamide transport, extracellular
   Acetamide [extracellular space] <-> Acetamide [cytosol]

Coenzymes and prosthetic groups
1. 4 amino 5 hydroxymethyl 2 methylpyrimidine synthetase
   5-amino-1-(5-phospho-D-ribosyl)imidazole + H2O -> 4-Amino-5-hydroxymethyl-2-methylpyrimidine + Glycolaldehyde + 0.5 O2 + Phosphate  (cytosol)
   Genes: WP_069574427.1
2. Biotin synthase, EC 2.8.1.6
   Dethiobiotin + 2 Sulfur -> Biotin + H+ + Hydrogen sulfide  (cytosol)
   Genes: WP_069570711.1

IMP Biosynthesis
1. Phosphoribosylaminoimidazole carboxylase, EC 4.1.1.21
   5-amino-1-(5-phospho-D-ribosyl)imidazole + CO2 <-> 5-amino-1-(5-phospho-D-ribosyl)imidazole-4-carboxylate + H+  (cytosol)
   Genes: (WP_069567406.1 and WP_069567407.1) or (WP_069567406.1 and WP_069567430.1)

Amino Acid Metabolism
1. L-alanine dehydrogenase, EC 1.4.1.1
   L-Alanine + H2O + NAD+ -> H+ + NADH + Ammonium + Pyruvate  (cytosol)
   Genes: WP_069573596.1
2. Ornithine transacetylase, EC 2.3.1.35
   N2-Acetyl-L-ornithine + L-Glutamate <-> N-Acetyl-L-glutamate + Ornithine  (cytosol)
   Genes: WP_069567833.1 or WP_069568787.1

Purine metabolism
1. Allantoin transport in via proton symport
   Allantoin [extracellular space] + H+ [extracellular space] <-> Allantoin [cytosol] + H+ [cytosol]
   Genes: WP_069571095.1 or WP_079145962.1
2. Nucleoside diphosphate kinase  ATPIDP, EC 2.7.4.6
   ATP + IDP -> ADP + ITP  (cytosol)
   Genes: WP_069567727.1

Ubiquinone Biosynthesis
1. S-adenosylmethione:2-demthylmenaquinone methyltransferase (menaquinone 8)
   2-Demethylmenaquinone 8 + S-Adenosyl-L-methionine + H+ -> S-Adenosyl-L-homocysteine + Menaquinol 8  (cytosol)
   Genes: WP_069567011.1

beta-Alanine metabolism
1. B alanine pyruvate aminotransferase, EC 2.6.1.18
   Beta-Alanine + Pyruvate <-> L-Alanine + Malonate semialdehyde  (cytosol)

ATP-driven transport
1. L-arginine transport via ABC system, EC 3.6.3.21
   ATP [cytosol] + H2O [cytosol] + L-Arginine [extracellular space] -> ADP [cytosol] + L-Arginine [cytosol] + H+ [cytosol] + Phosphate [cytosol]
   Genes: BXT88_RS25785 [WP_033266921_1] and WP_069568952.1 and WP_069570833.1
2. Raffinose transport via ABC system (import)
   ATP [cytosol] + H2O [cytosol] + Raffinose [extracellular space] -> ADP [cytosol] + H+ [cytosol] + Phosphate [cytosol] + Raffinose [cytosol]

Urea cycle/amino group metabolism
1. Arginase, EC 3.5.3.1
   L-Arginine + H2O -> Ornithine + Urea  (cytosol)
   Genes: WP_069571052.1

Glycine, serine and threonine metabolism
1. Betaine-aldehyde dehydrogenase, EC 1.2.1.8
   Betaine aldehyde + H2O + NAD+ -> Glycine betaine + 2 H+ + NADH  (cytosol)
   Genes: WP_069567970.1 or WP_069569366.1
2. Glycine-cleavage complex, EC 1.4.4.2
   Glycine + H+ + Lipoylprotein -> CO2 + S Aminomethyldihydrolipoylprotein  (cytosol)
   Genes: WP_069569137.1

Alternate Carbon and Nitrogen source, Amines and Polyamines Metabolism
1. Betaine-aldehyde dehydrogenase, EC 1.2.1.8
   Betaine aldehyde + H2O + NADP+ -> Glycine betaine + 2 H+ + NADPH  (cytosol)
   Genes: WP_069567970.1
2. CHOLINE-SULFATASE-RXN, EC 3.1.6.6
   H2O + Choline sulfate -> Choline + H+ + Sulfate  (cytosol)

Starch and sucrose metabolism
1. Beta-glucosidase, EC 3.2.1.74
   H2O + Cellobiose -> 2 D-Glucose  (cytosol)
   Genes: WP_069567869.1
2. Alpha glucosidase, EC 3.2.1.20
   H2O + Maltose -> 2 D-Glucose  (cytosol)
   Genes: WP_069570192.1

Transport, ABC system
1. Choline sulfate ABC transporter
   ATP [cytosol] + H2O [cytosol] + Choline sulfate [periplasm] -> ADP [cytosol] + H+ [cytosol] + Phosphate [cytosol] + Choline sulfate [cytosol]
   Genes: WP_069566812.1 and WP_069567501.1 and WP_099055506.1

Folate biosynthesis
1. Dihydroneopterin aldolase
   Dihydroneopterin -> Glycolaldehyde + 2 Amino 4 hydroxy 6 hydroxymethyl 7 8 dihydropteridine  (cytosol)
2. PABB, EC 2.6.1.85
   Chorismate + Ammonium -> 4-amino-4-deoxychorismate + H2O  (cytosol)
   Genes: WP_069572923.1

UTP/CTP de novo Synthesis
1. DHORD3, EC 1.3.3.1
   (S)-Dihydroorotate + Menaquinone 6 <-> Orotate + Menaquinol 6  (cytosol)
   Genes: WP_069568863.1

Fatty acid synthesis
1. Fatty acid biosynthesis (n-C20:0)
   3 H+ + Malonyl-[acyl-carrier protein] + 2 NADPH + Octadecanoyl-ACP (n-C18:0ACP) -> Acyl carrier protein + CO2 + H2O + 2 NADP+ + Eicosanoyl-ACP (n-C20:0)  (cytosol)

Methane metabolism
1. Formate dehydrogenase, EC 1.2.1.2
   Formate + NAD+ -> CO2 + NADH  (cytosol)
   Genes: WP_069568261.1 and WP_069571024.1

Wood Ljungadhl Pathway
1. Formate Dehydrogenase(Ferredoxin dependent)
   CO2 + H+ + Ferredoxin (reduced form 4:2) -> Formate + Ferredoxin (oxidized form 4:2)  (cytosol)
   Genes: WP_069568645.1

Photosynthesis
1. Ferredoxin---NADP+ reductase, EC 1.18.1.2
   H+ + NADP+ + 2 Reduced ferredoxin <-> NADPH + 2 Oxidized ferredoxin  (cytosol)
2. Mehler reaction, EC 1.6.3.2
   H+ + NADPH + 0.5 O2 -> H2O + NADP+  (cytosol)
   Genes: WP_069569897.1

Respiratory chain
1. FRDO, EC 1.18.1.2
   NADP+ + Reduced ferredoxin <-> H+ + NADPH + Oxidized ferredoxin  (cytosol)
   Genes: BXT88_RS17625 [WP_033269740_1] and WP_069567038.1

One carbon pool by folate
1. Glycine cleavage complex, EC 2.1.2.10
   5,6,7,8-Tetrahydrofolate + S Aminomethyldihydrolipoylprotein -> 5,10-Methylenetetrahydrofolate + Ammonium + Dihydrolipolprotein  (cytosol)
   Genes: WP_069571825.1

Glucan Metabolism
1. Glucan hydrolysis by beta-1,4- and beta-1,3 glucosidase
   3 H2O + Beta-1,3/1,4-glucan (Barley, n=4, Glc beta1->3,4 Glc) -> 4 D-Glucose  (cytosol)
   Genes: WP_069567869.1 or WP_069568925.1
2. Glucan hydrolysis by beta-1,4- and beta-1,3 glucosidase
   5 H2O + Beta-1,3/1,4-glucan (Barley, n=6, Glc beta1->3,4 Glc) -> 6 D-Glucose  (cytosol)
   Genes: WP_069567869.1 or WP_069568925.1

Glutathione metabolism
1. Glutathione peridoxase, EC 1.11.1.9
   2 Reduced glutathione + Hydrogen peroxide -> Oxidized glutathione + 2 H2O  (cytosol)
   Genes: WP_069569200.1
2. 5-Oxoproline amidohydrolase (ATP-hydrolysing) (ir), EC 3.5.2.9
   ATP + 2 H2O + 5-Oxoproline -> ADP + L-Glutamate + H+ + Phosphate  (cytosol)
   Genes: WP_069569094.1

Terpenoid backbone biosynthesis
1. Hydroxymethylglutaryl-CoA lyase, EC 4.1.3.4
   Hydroxymethylglutaryl CoA -> Acetoacetate + Acetyl-CoA  (cytosol)
   Genes: WP_069567621.1

ICIT transport
1. Isocitrate transport inout via proton symport
   H+ [extracellular space] + Isocitrate [extracellular space] <-> H+ [cytosol] + Isocitrate [cytosol]
   Genes: WP_069568647.1

Channel-type facilitator
1. Potassium transport out via proton antiport
   Potassium [cytosol] + H+ [extracellular space] -> H+ [cytosol] + Potassium [extracellular space]
   Genes: WP_069569051.1 or WP_069573673.1
2. Nitrite transport, extracellular
   Nitrite [cytosol] -> Nitrite [extracellular space]
   Genes: WP_079145564.1

Laminarine Metabolism
1. Laminaribiase
   H2O + Laminaribiose -> 2 D-Glucose  (cytosol)
   Genes: WP_069567869.1
2. Laminarinase (extracellular)
   14 H2O + Laminarin (n=30 repeat units, beta -1,3 glc) -> 15 Laminaribiose  (extracellular space)
   Genes: WP_069568925.1

Inositol phosphate metabolism
1. Myo Inositol 1 phosphate synthase, EC 5.5.1.4
   D-Glucose 6-phosphate -> 1D-myo-Inositol 1-phosphate  (cytosol)
   Genes: WP_069573187.1

1 2 Propanediol Catabolism
1. Methylmalonate-semialdehyde dehydrogenase (propanol), EC 1.2.1.87
   CoA + NAD+ + Propanal <-> H+ + NADH + Propanoyl-CoA  (cytosol)

Inositol Metabolism
1. Methylmalonate-semialdehyde dehydrogenase (malonic semialdehyde), EC 1.2.1.27
   CoA + Malonate semialdehyde + NAD+ -> Acetyl-CoA + CO2 + NADH  (cytosol)
   Genes: WP_069567659.1

Mannitol Metabolism
1. Mannitol dehydrogenase (fructose), EC 1.1.1.67
   NAD+ + D-Mannitol -> D-Fructose + H+ + NADH  (cytosol)
   Genes: WP_069568292.1
2. Mannitol dehydrogenase, EC 1.1.1.255
   NAD+ + D-Mannitol <-> H+ + D-Mannose + NADH  (cytosol)
   Genes: WP_069568292.1

Sugar Metabolism
1. MOTS
   Maltoheptaose -> Maltooligosyltrehalose  (cytosol)
   Genes: WP_069571337.1
2. MOTH
   H2O + Maltooligosyltrehalose -> Maltopentaose + Trehalose  (cytosol)
   Genes: WP_069571340.1

NAD Metabolism
1. Nicotinate-mononucleotide adenylyltransferase, EC 6.3.5.1
   ATP + Deamino-NAD+ + L-Glutamine + H2O -> AMP + L-Glutamate + H+ + NAD+ + Diphosphate  (cytosol)
   Genes: WP_069568040.1 or WP_069571850.1
2. Nicotinamide ribonucleotide phosphohydrolase, EC 3.1.3.5
   H2O + NMN -> Phosphate + N Ribosylnicotinamide C11H15N2O5  (cytosol)

Nicotinate and nicotinamide metabolism
1. NAPRTase, EC 2.4.2.11
   H+ + Nicotinate + 5-Phospho-alpha-D-ribose 1-diphosphate -> Nicotinate D-ribonucleotide + Diphosphate  (cytosol)
   Genes: WP_069567515.1 or WP_069569466.1

Other
1. Ammomnium proton dissociation
   H+ + Ammonia <-> Ammonium  (cytosol)
   Genes: none (spontaneous)

Biomass and maintenance functions
1. Nucleoside-triphosphatase (ATP), EC 3.6.4.9
   ATP + H2O -> ADP + H+ + Phosphate  (cytosol)
   Genes: WP_069566893.1 or WP_069571261.1 or WP_069572065.1 or WP_069573617.1
2. ATP maintenance requirement, EC 3.6.1.15, 3.6.1.3, 3.6.1.5
   ATP + H2O -> ADP + H+ + Phosphate  (cytosol)
   Genes: none (spontaneous)

Nitrite metabolism
1. NTRARz
   Nitrate + Reduced thioredoxin -> H2O + Nitrite + Oxidized thioredoxin  (cytosol)
   Genes: WP_069572208.1

Photorespiration/Glyoxylate Degredation
1. Oxalate decarboxylase, EC 4.1.1.2
   H+ + Oxalate -> CO2 + Formate  (cytosol)
   Genes: WP_069567931.1

Aromatic Acid Breakdown
1. Phenylacetic acid transport via outer membrane porin
   Phenylacetic acid [extracellular space] <-> Phenylacetic acid [periplasm]
   Genes: WP_069567571.1

Gluconeogenesis
1. Pyruvate dehydrogenase (lipoamide), EC 1.2.4.1
   H+ + Pyruvate + Lipoamide -> CO2 + S-Acetyldihydrolipoamide  (cytosol)
   Genes: WP_069566790.1 and WP_069566791.1
2. Pyruvate dehydrogenase (dihydrolipoamide) reversible, EC 2.3.1.12
   CoA + S-Acetyldihydrolipoamide <-> Acetyl-CoA + Dihydrolipoamide  (cytosol)

Respiration
1. Polyphosphate kinase
   ATP + Diphosphate -> ADP + Inorganic triphosphate  (cytosol)
   Genes: WP_069567669.1 or WP_069572544.1
2. Polyphosphate kinase
   ATP + Phosphate -> ADP + Diphosphate  (cytosol)
   Genes: WP_069567669.1

CoA Biosynthesis
1. 4'-Phosphopantothenate:L-cysteine ligase, EC 6.3.2.5
   D-4'-Phosphopantothenate + ATP + L-Cysteine -> N-((R)-4-Phosphopantothenoyl)-L-cysteine + AMP + H+ + Diphosphate  (cytosol)
   Genes: WP_069568866.1

Vitamin B6 metabolism
1. Pyridoxine oxidase, EC 1.4.3.5
   O2 + Pyridoxine -> Hydrogen peroxide + Pyridoxal  (cytosol)
   Genes: WP_069574286.1

Pyridoxine Metabolism
1. Pyridoxal oxidase, EC 1.4.3.5
   2 Hydrogen peroxide + Pyridoxamine -> 2 H2O + Ammonium + 0.5 O2 + Pyridoxal  (cytosol)
   Genes: WP_069574286.1

Alternate Carbon source
1. Raffinose hydrolase, EC 3.2.1.26
   H2O + Raffinose -> D-Fructose + Melibiose  (periplasm)

Pentose and glucuronate interconversions
1. Ribitol transport in via proton symporter
   H+ [extracellular space] + Ribitol [extracellular space] -> H+ [cytosol] + Ribitol [cytosol]
   Genes: WP_079145812.1
2. Ribitol dehydrogenase, EC 1.1.1.56
   NAD+ + Ribitol <-> H+ + NADH + D-Ribulose  (cytosol)
   Genes: WP_069570366.1

Secondary transporters
1. D sorbitol transport in via proton symport
   H+ [extracellular space] + D-Sorbitol [extracellular space] -> H+ [cytosol] + D-Sorbitol [cytosol]

Cofactor Metabolism
1. SHCHF2
   Fe2+ + Sirohydrochlorin 2 -> 2 H+ + Siroheme  (cytosol)
   Genes: WP_069568806.1

Alanine, aspartate and glutamate metabolism
1. Serine-pyruvate aminotransferase, EC 2.6.1.51
   Pyruvate + L-Serine <-> L-Alanine + Hydroxypyruvate  (cytosol)
   Genes: WP_069573170.1

Oxidoreduction of electron transfer metabolites
1. Succinyl-coA reductase (NADPH), EC 1.2.1.76
   H+ + NADPH + Succinyl-CoA <-> CoA + NADP+ + Succinic semialdehyde  (cytosol)
   Genes: WP_069571635.1

Cofactor and Prosthetic Group Metabolism
1. Hydrogen peroxide reductase (thioredoxin), EC 1.11.1.16
   Hydrogen peroxide + Reduced thioredoxin -> 2 H2O + Oxidized thioredoxin  (cytosol)
   Genes: (WP_069567530.1 and WP_069571911.1) or (WP_069567530.1 and WP_069573198.1) or (WP_069567530.1 and WP_069574078.1)

Tryptophan metabolism
1. Tryptophan transaminase, EC 2.6.1.27
   2-Oxoglutarate + L-Tryptophan <-> L-Glutamate + Indolepyruvate  (cytosol)
   Genes: WP_069570590.1 or WP_069571815.1 or WP_079145695.1 or WP_079146303.1

UREA CYCLE
1. Urease, EC 3.5.1.5
   2 H+ + H2O + Urea -> CO2 + 2 Ammonium  (cytosol)
   Genes: (WP_030414617.1 and BXT88_RS34595 [WP_033269240_1] and WP_069570467.1) or (WP_030414617.1 and BXT88_RS34595 [WP_033269240_1] and WP_069571726.1)

Xylan Metabolism
1. Exo-xylosidase
   2 H2O + Xylotriose <-> 3 D-Xylose  (cytosol)
   Genes: WP_069567869.1
2. Exo-xylosidase
   H2O + Xylobiose <-> 2 D-Xylose  (cytosol)
   Genes: WP_069567869.1